One subsystem of AGORA2 Bacillus vallismortis DV1 F 3, a genome-scale metabolic model of Bacillus vallismortis DV1 F 3, version 2.01: 6 reactions and 16 genes.

reaction | equation | compartment | EC | gene rule | PMID
Adenosine phosphosulfate reductase (Menaquinol) | Menaquinol 8 + Phosphoadenosine phosphosulfate => 2 H+ + Menaquinone 8 + adenosine 3,5-bismonophosphate(4-) + Sulfite | cytosol | 1.8.4.8 | 1051502.3.1853_12.peg or 1051502.3.229_12.peg | -
sulfite reductase (NADPH2) | 5 H+ + 3 NADPH + Sulfite => 3 H2O + Hydrogen sulfide + 3 NADP+ | cytosol | 1.8.1.2 | 1051502.3.2677_14.peg or 1051502.3.2678_15.peg | -
Thiosulfate thiol sulfurtransferase | 2 Reduced glutathione + thiosulfate(2-) <=> Oxidized glutathione + Hydrogen sulfide + Sulfite | cytosol | - | g.23549.CDS.3809 or g.23549.CDS.1991 or g.23549.CDS.3979 or g.23549.CDS.3641 | -
Sulfate adenyltransferase | ATP + GTP + H2O + sulfate => 5-adenylyl sulfate(2-) + GDP + phosphate + Diphosphate | cytosol | 2.7.7.4 | 1051502.3.peg.1852 or 1051502.3.peg.227 | -
AMP,sulfite:thioredoxin-disulfide oxidoreductase(adenosine-5-phosphosulfate-forming) | H2O + Phosphoadenosine phosphosulfate + Reduced thioredoxin => AMP + 2 H+ + phosphate + Sulfite + Oxidized thioredoxin | cytosol | 1.8.4.10 | (g.23549.CDS.737 or g.23549.CDS.1718) and (g.23549.CDS.1718 or g.23549.CDS.737) | -
Thioredoxin reductase (EC 1.8.1.9) | H+ + NADPH + Oxidized thioredoxin <=> NADP+ + Reduced thioredoxin | cytosol | 1.8.1.9 | g.23549.CDS.3337 or g.23549.CDS.1626 or g.23549.CDS.4231 or g.23549.CDS.2852 | -

Subsystem: Sulfur metabolism